SRR22360838_bin.6 (ParkinsonLab/Chicken_microbiome): Phenylalanine, tyrosine and tryptophan biosynthesis
Organism: Candidatus Ureaplasma intestinipullorum
5 reactions.
The model file names no subsystems; reactions are grouped by the subsystem or pathway that their identifiers have in BiGG, VMH, KEGG or MetaCyc, so a group may be only a fragment of its pathway.

reaction | equation | compartment | EC | gene rule | PMID
rxn01332_c0: Phosphoenolpyruvate:D-erythrose-4-phosphate C-(1-carboxyvinyl)transferase (phosphate hydrolysing, 2-carboxy-2-oxoethyl-forming) | H2O + Phosphoenolpyruvate + D-Erythrose4-phosphate -> Phosphate + DAHP | cytosol | 2.5.1.54, 4.1.2.15 | - | -
rxn02212_c0: 2-Dehydro-3-deoxy-D-arabino-heptonate 7-phosphate phosphate-lyase (cyclyzing) | DAHP -> Phosphate + 5-Dehydroquinate | cytosol | 4.2.3.4 | - | -
rxn02213_c0: 3-Dehydroquinate hydro-lyase | 5-Dehydroquinate -> H2O + 3-Dehydroshikimate | cytosol | 4.2.1.10 | - | -
rxn04662_c0: shikimate:NAD+ 3-oxidoreductase | NAD + Shikimate <-> H+ + NADH + 3-Dehydroshikimate | cytosol | 1.1.1.-, 1.1.1.282 | - | -
rxn01739_c0: ATP:shikimate 3-phosphotransferase | ATP + Shikimate -> H+ + ADP + 3-phosphoshikimate | cytosol | 2.7.1.71 | - | -